One subsystem of AGORA2 Lachnospiraceae nov ERR1022303, a genome-scale metabolic model of Lachnospiraceae nov ERR1022303, version 2.01: 5 reactions and 4 genes.
Reactions are grouped by the subsystem they have in other AGORA2 strains.

1. Coproporphyrinogen Oxidase (O2 Required), EC 1.3.3.3
   Coproporphyrinogen III + 2 H+ + O2 → 2 CO2 + 2 H2O + Protoporphyrinogen IX  (cytoplasm)
   Genes: ERR1022303.contigs.RAST.CDS.1999

2. glutamate-1-semialdehyde aminotransferase, EC 5.4.3.8
   L-Glutamate 1-semialdehyde ⇌ 5-Amino-4-oxopentanoate  (cytoplasm)
   Genes: ERR1022303.contigs.RAST.CDS.717

3. Porphobilinogen Synthase, EC 4.2.1.24
   2 5-Amino-4-oxopentanoate → 2 H2O + H+ + Porphobilinogen  (cytoplasm)
   Genes: ERR1022303.contigs.RAST.CDS.698

4. Hydroxymethylbilane Synthase, EC 2.5.1.61, 4.3.1.8
   H2O + 4 Porphobilinogen → Hydroxymethylbilane + 4 Ammonium  (cytoplasm)
   Genes: ERR1022303.contigs.RAST.CDS.713

5. Uroporphyrinogen-Iii Synthase, EC 4.2.1.75
   Hydroxymethylbilane → H2O + Uroporphyrinogen III  (cytoplasm)

Subsystem: Heme synthesis